Pathway: Monobactam biosynthesis - Bifidobacterium animalis subsp. lactis Bl-04
KEGG pathway blc00261
Organism: Bifidobacterium animalis subsp. lactis Bl-04 (Prokaryotes > Bacteria > Actinomycetota > Bifidobacterium)
The steps and any description are KEGG's general ones. This genome's genes are matched to them by orthology.
Class: Metabolism > Biosynthesis of other secondary metabolites

Monobactams are beta-lactam antibiotics containing a monocyclic beta-lactam nucleus, which is structurally different from penicillin and cephalosporin core structures with another fused ring. This diagram shows biosynthesis of nocardicin A, a naturally occurring monobactam, via the pentapeptide formed by condensation of L-4-hydroxyphenylglycine (L-pHPG), L-arginine and L-serine. Other naturally occurring monobactams are also shown but the biosynthetic pathway is not yet fully characterized. Sulfazecin and other 3-aminomonobactamic acid derivatives are derived from serine or threonine, and tabtoxinine-beta-lactam is a phytotoxin. Aztreonam, a synthetic monobactam originally isolated as SQ 26,180 from Chromobacterium violaceum, is the first clinically used monobactam.

[Reactions]
  L-Aspartate => 4-Phospho-L-aspartate. ATP + L-Aspartate <=> ADP + 4-Phospho-L-aspartate (R00480, EC 2.7.2.4). Catalysed by aspartate kinase: Balac_0213.
  Pyruvate + L-Aspartate 4-semialdehyde => (2S,4S)-4-Hydroxy-2,3,4,5-tetrahydrodipicolinate. L-Aspartate 4-semialdehyde + Pyruvate <=> (2S,4S)-4-Hydroxy-2,3,4,5-tetrahydrodipicolinate + H2O (R10147, EC 4.3.3.7). Catalysed by 4-hydroxy-tetrahydrodipicolinate synthase: Balac_1329.
  (2S,4S)-4-Hydroxy-2,3,4,5-tetrahydrodipicolinate => 2,3,4,5-Tetrahydrodipicolinate. 2,3,4,5-Tetrahydrodipicolinate + NAD+ + H2O <=> (2S,4S)-4-Hydroxy-2,3,4,5-tetrahydrodipicolinate + NADH + H+ (R04198, EC 1.17.1.8). Catalysed by 4-hydroxy-tetrahydrodipicolinate reductase: Balac_1330.
  (2S,4S)-4-Hydroxy-2,3,4,5-tetrahydrodipicolinate => 2,3,4,5-Tetrahydrodipicolinate. 2,3,4,5-Tetrahydrodipicolinate + NADP+ + H2O <=> (2S,4S)-4-Hydroxy-2,3,4,5-tetrahydrodipicolinate + NADPH + H+ (R04199, EC 1.17.1.8). Catalysed by 4-hydroxy-tetrahydrodipicolinate reductase: Balac_1330.

[Other genes on the map]
  Balac_0215: aspartate-semialdehyde dehydrogenase [K00133; EC 1.2.1.11]

[Compounds on the reference map, across all species]
S-Adenosyl-L-methionine; Pyruvate; L-Aspartate; Sulfate; L-Arginine; L-Serine; L-Tyrosine; L-Threonine; Adenylyl sulfate; L-Aspartate 4-semialdehyde; Isonocardicin A; 3-(4-Hydroxyphenyl)pyruvate; Nocardicin E; Nocardicin A; 4-Phospho-L-aspartate; (S)-4-Hydroxymandelate; 4-Hydroxyphenylglyoxylate; 2,3,4,5-Tetrahydrodipicolinate; N-Acetyl-L-2-amino-6-oxopimelate; L-4-Hydroxyphenylglycine; SQ 26180; Nocardicin C; Isonocardicin C; Nocardicin G; (2S,4S)-4-Hydroxy-2,3,4,5-tetrahydrodipicolinate; C20911; C20912; C20913; C20914; C20915; C20916; Tabtoxin; Tabtoxinine-beta-lactam; Isotabtoxin; Tabtoxinine-delta-lactam; N1-Acetyl-tabtoxinine-beta-lactam; Sulfazecin; MM 42842; 3alpha-Hydroxy-3-aminoacylmonobactamic acid

[Related pathways]
  Alanine, aspartate and glutamate metabolism; Glycine, serine and threonine metabolism; Lysine biosynthesis; Phenylalanine, tyrosine and tryptophan biosynthesis
